Organism: Panicum virgatum
Source: PlantRegMap (part 5 of 6)

Genes with the motif in their promoter, continued:
Pavir.J525800, Pavir.4KG397800, Pavir.8NG314000, Pavir.3KG523700, Pavir.1NG154400, Pavir.3NG103500, Pavir.6NG304500, Pavir.2NG335000, Pavir.9NG191900, Pavir.5KG572500, Pavir.1KG045100, Pavir.J615100, Pavir.2NG294400, Pavir.7NG069400, Pavir.1NG229600, Pavir.9KG126400, Pavir.9NG632500, Pavir.9NG296400, Pavir.7KG271100, Pavir.9KG393900, Pavir.8KG221800, Pavir.5KG068900, Pavir.8KG183600, Pavir.2KG289500, Pavir.5KG306800,
Pavir.1NG549500, Pavir.9KG410900, Pavir.8KG325700, Pavir.5KG765000, Pavir.8NG141000, Pavir.3KG044100, Pavir.1KG404000, Pavir.9NG406400, Pavir.1KG524100, Pavir.8KG062900, Pavir.9KG118600, Pavir.5NG252100, Pavir.3KG254900, Pavir.5NG367600, Pavir.1KG279200, Pavir.1KG177100, Pavir.9NG690800, Pavir.5NG266000, Pavir.5NG502000, Pavir.2KG096000, Pavir.7NG285300, Pavir.9NG561700, Pavir.5NG386500, Pavir.6KG075900, Pavir.8KG399100,
Pavir.9NG361600, Pavir.8NG084200, Pavir.3KG330900, Pavir.9NG741000, Pavir.2NG221000, Pavir.1KG325200, Pavir.3NG103100, Pavir.3KG424400, Pavir.8NG076500, Pavir.1KG262500, Pavir.9NG851300, Pavir.2KG061100, Pavir.6NG318400, Pavir.3NG007900, Pavir.5KG391200, Pavir.1KG199800, Pavir.7NG180700, Pavir.9NG647100, Pavir.7KG236300, Pavir.2KG515800, Pavir.3KG073700, Pavir.8NG155600, Pavir.5NG268400, Pavir.9NG248500, Pavir.8NG324400,
Pavir.J597600, Pavir.8KG313900, Pavir.5KG545200, Pavir.4KG402800, Pavir.2KG334100, Pavir.2KG224900, Pavir.1NG163100, Pavir.5NG089900, Pavir.1NG479500, Pavir.2NG402500, Pavir.1KG493200, Pavir.3KG211400, Pavir.5KG277700, Pavir.1NG540200, Pavir.6NG312500, Pavir.3NG173200, Pavir.6NG311200, Pavir.2NG214900, Pavir.6NG280000, Pavir.8NG143700, Pavir.7KG201100, Pavir.1KG375700, Pavir.5NG132500, Pavir.8KG380900, Pavir.9KG084000,
Pavir.4NG297600, Pavir.5NG192400, Pavir.2KG115500, Pavir.4NG122200, Pavir.7KG335500, Pavir.9NG446600, Pavir.9KG099100, Pavir.7KG143000, Pavir.7NG341100, Pavir.6NG026400, Pavir.3NG218200, Pavir.1NG099300, Pavir.3KG246600, Pavir.1NG043500, Pavir.5KG614200, Pavir.8NG328200, Pavir.1NG172400, Pavir.3NG066200, Pavir.6KG361800, Pavir.J749200, Pavir.9NG004400, Pavir.9NG722500, Pavir.2KG113100, Pavir.9KG526200, Pavir.5NG396300,
Pavir.5NG331800, Pavir.3NG177100, Pavir.5NG361500, Pavir.8KG274600, Pavir.J415300, Pavir.2KG111200, Pavir.3NG255800, Pavir.8NG239500, Pavir.J683000, Pavir.7KG115500, Pavir.8KG304700, Pavir.9NG305700, Pavir.2NG626500, Pavir.J264000, Pavir.6NG265100, Pavir.6KG237400, Pavir.5KG643100, Pavir.7KG061700, Pavir.8KG177300, Pavir.3KG311800, Pavir.J645700, Pavir.J186200, Pavir.1NG390300, Pavir.4KG378800, Pavir.2KG593200,
Pavir.7KG002600, Pavir.6KG198800, Pavir.1KG448900, Pavir.7KG344300, Pavir.6KG286200, Pavir.4KG138900, Pavir.2NG633600, Pavir.5NG068500, Pavir.8KG396400, Pavir.9NG789900, Pavir.9KG642800, Pavir.2NG043200, Pavir.9NG686000, Pavir.9NG468300, Pavir.9NG762200, Pavir.5NG104200, Pavir.2KG120500, Pavir.8NG123200, Pavir.4KG279900, Pavir.9KG354100, Pavir.9KG220500, Pavir.3KG335500, Pavir.8KG105700, Pavir.J000900, Pavir.2KG576600,
Pavir.4KG255600, Pavir.3KG057800, Pavir.4KG310400, Pavir.7KG056700, Pavir.9KG003200, Pavir.6KG240100, Pavir.2KG155900, Pavir.2KG437900, Pavir.9NG468600, Pavir.9KG295800, Pavir.8NG149000, Pavir.1KG248800, Pavir.1KG531400, Pavir.3NG280300, Pavir.2NG570300, Pavir.9NG843900, Pavir.9NG304400, Pavir.8NG245000, Pavir.3KG175300, Pavir.J155100, Pavir.9KG357900, Pavir.6KG107900, Pavir.1KG275600, Pavir.1NG262500, Pavir.9KG097500,
Pavir.5KG633400, Pavir.4NG136900, Pavir.5KG066500, Pavir.7KG290800, Pavir.J051100, Pavir.8KG181500, Pavir.1NG334800, Pavir.9NG764800, Pavir.2NG388200, Pavir.3NG325200, Pavir.9NG726200, Pavir.1KG519600, Pavir.4NG305500, Pavir.2KG431000, Pavir.5NG049800, Pavir.3NG134000, Pavir.5KG629900, Pavir.5KG578400, Pavir.3KG110600, Pavir.1NG073000, Pavir.5NG547100, Pavir.3KG564300, Pavir.5NG231500, Pavir.5KG698200, Pavir.5KG574900,
Pavir.5NG595300, Pavir.7KG257400, Pavir.4NG252100, Pavir.1NG306000, Pavir.7KG286900, Pavir.7NG382400, Pavir.6NG168400, Pavir.6NG322400, Pavir.5NG130100, Pavir.5KG769500, Pavir.8NG269000, Pavir.4NG246000, Pavir.2NG576600, Pavir.5KG152100, Pavir.6NG172500, Pavir.9NG019100, Pavir.2NG040900, Pavir.9NG257900, Pavir.6KG090500, Pavir.2KG375400, Pavir.9KG260800, Pavir.6KG374400, Pavir.1KG149000, Pavir.J059200, Pavir.J320500,
Pavir.9NG731900, Pavir.9NG716900, Pavir.1NG039800, Pavir.6KG008200, Pavir.1NG473800, Pavir.9KG353000, Pavir.8KG081300, Pavir.J037500, Pavir.4KG179700, Pavir.9KG370100, Pavir.6KG411300, Pavir.5NG464100, Pavir.9NG494700, Pavir.6NG352400, Pavir.7NG015400, Pavir.4NG133500, Pavir.9KG013900, Pavir.9NG514000, Pavir.5NG020000, Pavir.2NG179900, Pavir.9KG326800, Pavir.9NG038500, Pavir.3NG298600, Pavir.9NG672400, Pavir.3NG046900,
Pavir.3KG562100, Pavir.2KG048700, Pavir.6NG123500, Pavir.1NG501200, Pavir.5KG555900, Pavir.7KG101500, Pavir.2KG404100, Pavir.9KG430900, Pavir.4KG330700, Pavir.9NG465600, Pavir.7KG191200, Pavir.4KG306500, Pavir.5KG444500, Pavir.5KG262900, Pavir.9NG356000, Pavir.6KG157600, Pavir.2KG536800, Pavir.5NG236400, Pavir.1KG355700, Pavir.9NG379600, Pavir.2NG253100, Pavir.2NG591200, Pavir.2NG117000, Pavir.2NG601400, Pavir.9NG320700,
Pavir.1KG462400, Pavir.1NG000300, Pavir.5KG228800, Pavir.4NG148900, Pavir.J291600, Pavir.2KG519700, Pavir.9NG640500, Pavir.5KG513400, Pavir.1KG459200, Pavir.1NG255800, Pavir.5KG027700, Pavir.3KG010200, Pavir.9NG078500, Pavir.6NG351400, Pavir.1NG063400, Pavir.2NG539700, Pavir.9NG677900, Pavir.3NG110800, Pavir.7NG296500, Pavir.3KG160900, Pavir.6KG126900, Pavir.1NG320700, Pavir.1KG361300, Pavir.J470900, Pavir.5NG167900,
Pavir.3KG307300, Pavir.1KG308000, Pavir.9NG748900, Pavir.8NG273800, Pavir.2KG106000, Pavir.7NG374400, Pavir.7NG065500, Pavir.J300100, Pavir.4KG039900, Pavir.6KG315300, Pavir.1NG558900, Pavir.3KG361000, Pavir.4KG266700, Pavir.3KG115300, Pavir.5KG017000, Pavir.4NG106900, Pavir.1NG229700, Pavir.5KG568300, Pavir.9NG436700, Pavir.2NG055300, Pavir.J533400, Pavir.9KG194100, Pavir.3KG219400, Pavir.5NG289300, Pavir.8KG388500,
Pavir.9NG840500, Pavir.2KG579700, Pavir.9NG604000, Pavir.1NG469400, Pavir.9NG743900, Pavir.J473000, Pavir.1NG115000, Pavir.3KG206500, Pavir.4NG153300, Pavir.7KG356800, Pavir.4KG403100, Pavir.7KG243400, Pavir.4KG348100, Pavir.5NG236900, Pavir.7NG056500, Pavir.5KG146400, Pavir.2NG369600, Pavir.4NG279100, Pavir.2KG011600, Pavir.3KG537600, Pavir.5NG637000, Pavir.3KG133900, Pavir.7NG341500, Pavir.8KG199100, Pavir.9KG498000,
Pavir.1NG368200, Pavir.J202100, Pavir.1NG000100, Pavir.9NG182600, Pavir.6KG023600, Pavir.1KG411700, Pavir.9NG698600, Pavir.2KG093100, Pavir.1KG548700, Pavir.3KG163300, Pavir.3KG372100, Pavir.3KG494500, Pavir.9NG518100, Pavir.8NG222800, Pavir.9NG279900, Pavir.J605800, Pavir.1NG195700, Pavir.9KG535300, Pavir.2NG216000, Pavir.5KG237400, Pavir.4KG073300, Pavir.9NG302400, Pavir.1KG025000, Pavir.2NG220600, Pavir.2KG285000,
Pavir.1NG123900, Pavir.7KG319000, Pavir.7KG030500, Pavir.9KG067700, Pavir.9NG689000, Pavir.2KG151100, Pavir.2NG248100, Pavir.2KG201300, Pavir.9NG171700, Pavir.4KG217500, Pavir.9NG299900, Pavir.4NG028200, Pavir.2NG261000, Pavir.8KG301000, Pavir.J304500, Pavir.J246900, Pavir.1KG463700, Pavir.6NG323900, Pavir.5KG617900, Pavir.8NG171000, Pavir.1NG397900, Pavir.9NG268300, Pavir.5KG591800, Pavir.9NG150700, Pavir.8KG158900,
Pavir.9NG657600, Pavir.1KG154400, Pavir.7KG043800, Pavir.3NG145400, Pavir.J165000, Pavir.8KG375100, Pavir.2NG490300, Pavir.5NG245400, Pavir.J018200, Pavir.9NG646900, Pavir.7KG256200, Pavir.9KG638500, Pavir.1KG029900, Pavir.5KG109600, Pavir.2KG249000, Pavir.9NG243500, Pavir.5NG215400, Pavir.2KG118400, Pavir.4NG193300, Pavir.9NG274500, Pavir.9KG186000, Pavir.7NG343200, Pavir.6NG201900, Pavir.8NG050500, Pavir.6NG118700,
Pavir.8KG240300, Pavir.2NG497500, Pavir.5KG579500, Pavir.2KG152200, Pavir.8KG041800, Pavir.6KG412600, Pavir.4KG104500, Pavir.4KG336900, Pavir.8KG097500, Pavir.2KG326500, Pavir.5NG634300, Pavir.8NG191300, Pavir.2KG034300, Pavir.2KG499400, Pavir.3NG044400, Pavir.9NG627500, Pavir.5NG090600, Pavir.3NG025200, Pavir.6KG152100, Pavir.1NG470200, Pavir.J752200, Pavir.1KG136700, Pavir.5NG113800, Pavir.1NG333200, Pavir.7KG180700,
Pavir.5NG233700, Pavir.8NG140900, Pavir.9NG814300, Pavir.2NG023000, Pavir.4KG214700, Pavir.9NG025800, Pavir.1NG476200, Pavir.2NG230500, Pavir.J074900, Pavir.2NG398800, Pavir.4KG089100, Pavir.3KG107500, Pavir.9KG371500, Pavir.5NG549400, Pavir.7NG274300, Pavir.4KG054800, Pavir.2KG360100, Pavir.7KG140800, Pavir.2KG534200, Pavir.5KG329400, Pavir.7NG369100, Pavir.2NG499100, Pavir.6KG043100, Pavir.3KG301900, Pavir.6KG200500,
Pavir.9KG308100, Pavir.8KG133100, Pavir.9KG191100, Pavir.5KG393700, Pavir.2KG415900, Pavir.2KG244500, Pavir.4NG247300, Pavir.1NG288600, Pavir.3KG497700, Pavir.1KG135400, Pavir.2NG286200, Pavir.3KG015000, Pavir.5KG619500, Pavir.5NG616100, Pavir.5KG095700, Pavir.4NG026500, Pavir.1NG309000, Pavir.6NG040400, Pavir.2KG264000, Pavir.1KG217400, Pavir.1KG068900, Pavir.2KG187500, Pavir.5NG487200, Pavir.J126900, Pavir.2KG116100,
Pavir.9NG691400, Pavir.5NG310000, Pavir.2NG603800, Pavir.9NG312300, Pavir.1KG443300, Pavir.J440900, Pavir.2NG035300, Pavir.4KG221100, Pavir.7KG006800, Pavir.3KG248000, Pavir.5NG519700, Pavir.5NG519500, Pavir.4KG144800, Pavir.6NG113700, Pavir.9KG628300, Pavir.2KG505300, Pavir.6KG158500, Pavir.1KG269800, Pavir.2NG491300, Pavir.9KG112200, Pavir.6KG270100, Pavir.6NG354500, Pavir.1KG408600, Pavir.8KG237600, Pavir.9NG230000,
Pavir.8NG253000, Pavir.3NG227700, Pavir.1NG507700, Pavir.4NG191800, Pavir.3NG237400, Pavir.2KG166700, Pavir.J382100, Pavir.2NG607100, Pavir.4NG190100, Pavir.1NG467200, Pavir.5KG687800, Pavir.7KG055700, Pavir.9NG643500, Pavir.3NG132200, Pavir.5NG352600, Pavir.1NG561200, Pavir.6NG043100, Pavir.8NG122300, Pavir.1KG026700, Pavir.J286500, Pavir.5NG108400, Pavir.9KG402500, Pavir.4KG270000, Pavir.6KG208900, Pavir.7NG331600,
Pavir.3KG133000, Pavir.2NG105900, Pavir.2NG546100, Pavir.7KG244800, Pavir.8KG066500, Pavir.1KG205000, Pavir.9KG354400, Pavir.2NG329800, Pavir.5KG445400, Pavir.2KG076300, Pavir.6KG290200, Pavir.4KG313200, Pavir.4NG062000, Pavir.6KG262200, Pavir.3KG108700, Pavir.9KG040100, Pavir.8KG395000, Pavir.8KG001900, Pavir.4NG248400, Pavir.7NG297700, Pavir.4NG171200, Pavir.6KG118200, Pavir.7KG401700, Pavir.9NG569200, Pavir.J005700,
Pavir.5KG091700, Pavir.5NG290400, Pavir.6NG083900, Pavir.8NG071300, Pavir.1NG378800, Pavir.6NG069700, Pavir.9NG373600, Pavir.9KG160700, Pavir.7KG051800, Pavir.2NG248800, Pavir.1NG041300, Pavir.3KG301500, Pavir.4NG091300, Pavir.3NG118200, Pavir.2NG575300, Pavir.1NG445500, Pavir.6NG253000, Pavir.6NG113000, Pavir.4NG289600, Pavir.2KG280300, Pavir.1NG095100, Pavir.2NG463300, Pavir.5KG293100, Pavir.4KG133700, Pavir.8NG198800,
Pavir.8KG275500, Pavir.5NG346500, Pavir.7KG412600, Pavir.3NG323400, Pavir.8NG333900, Pavir.2KG326800, Pavir.7KG322700, Pavir.7NG011400, Pavir.9NG457600, Pavir.1KG289400, Pavir.6KG311700, Pavir.2NG523500, Pavir.9NG250400, Pavir.2KG509100, Pavir.7NG190900, Pavir.5KG310500, Pavir.2NG147000, Pavir.2KG541500, Pavir.5KG675000, Pavir.7NG169400, Pavir.5KG675600, Pavir.2KG084400, Pavir.8NG232100, Pavir.3KG012300, Pavir.2KG558800,
Pavir.J353900, Pavir.9NG036700, Pavir.J672900, Pavir.6NG209500, Pavir.6NG194500, Pavir.9KG039300, Pavir.7NG030800, Pavir.5NG183900, Pavir.7KG202000, Pavir.J163800, Pavir.1KG492300, Pavir.3KG162700, Pavir.5KG735100, Pavir.3KG034100, Pavir.6KG250300, Pavir.2KG229700, Pavir.4NG200100, Pavir.J108600, Pavir.3KG409000, Pavir.8NG264900, Pavir.4KG031200, Pavir.J322100, Pavir.J150400, Pavir.5KG213800, Pavir.7NG329200,
Pavir.7NG207000, Pavir.1NG148700, Pavir.8NG300600, Pavir.7NG118400, Pavir.3KG040100, Pavir.1KG270100, Pavir.7KG234100, Pavir.8KG341000, Pavir.9NG609100, Pavir.4NG223400, Pavir.5NG261000, Pavir.2NG122700, Pavir.2NG125400, Pavir.7NG132400, Pavir.4KG303600, Pavir.6KG230800, Pavir.3NG156800, Pavir.J520900, Pavir.2NG098400, Pavir.7NG101500, Pavir.7KG332800, Pavir.J202200, Pavir.8NG096400, Pavir.6KG122300, Pavir.9NG177200,
Pavir.5KG025200, Pavir.3KG264500, Pavir.7KG060100, Pavir.8KG398500, Pavir.8KG146400, Pavir.5KG265200, Pavir.2KG171100, Pavir.8NG345000, Pavir.6NG228600, Pavir.9NG414400, Pavir.2NG276300, Pavir.3KG008000, Pavir.7KG293700, Pavir.5KG123700, Pavir.2KG074200, Pavir.7KG046000, Pavir.5NG241800, Pavir.2KG297100, Pavir.5NG495300, Pavir.8KG090300, Pavir.3KG188100, Pavir.7KG101000, Pavir.9NG204000, Pavir.3NG072300, Pavir.9KG605300,
Pavir.J409800, Pavir.5NG272400, Pavir.4KG206500, Pavir.J499300, Pavir.9NG608500, Pavir.1KG449100, Pavir.6KG060900, Pavir.2KG497900, Pavir.3KG412700, Pavir.4KG130200, Pavir.4KG381100, Pavir.3KG054000, Pavir.J325600, Pavir.5KG328600, Pavir.3KG381100, Pavir.1KG395500, Pavir.2NG236200, Pavir.8KG350300, Pavir.1NG184800, Pavir.8KG218800, Pavir.6KG046600, Pavir.2NG557900, Pavir.5KG195500, Pavir.7NG282900, Pavir.3NG264000,
Pavir.9KG064500, Pavir.1NG242000, Pavir.5KG435800, Pavir.7NG438200, Pavir.9NG739700, Pavir.2NG547300, Pavir.2NG469600, Pavir.1KG109500, Pavir.8KG163200, Pavir.6KG138000, Pavir.J142000, Pavir.8KG118400, Pavir.J145900, Pavir.3NG301200, Pavir.5KG135600, Pavir.9NG709000, Pavir.1NG087700, Pavir.4NG010600, Pavir.9KG408000, Pavir.3KG512200, Pavir.1NG141800, Pavir.2NG627600, Pavir.8KG260300, Pavir.2KG116300, Pavir.7NG033900,
Pavir.7NG024400, Pavir.4KG073100, Pavir.4NG082500, Pavir.9NG204700, Pavir.5NG494800, Pavir.9NG559900, Pavir.9NG310200, Pavir.3KG410200, Pavir.4NG070200, Pavir.2KG481000, Pavir.9NG476800, Pavir.3NG140300, Pavir.8KG233700, Pavir.8NG034400, Pavir.J394400, Pavir.5KG474600, Pavir.1NG190800, Pavir.9KG607900, Pavir.8KG221900, Pavir.7NG085600, Pavir.6NG056600, Pavir.2KG378400, Pavir.8KG380800, Pavir.2NG036300, Pavir.7NG315800,
Pavir.5KG222100, Pavir.9KG281900, Pavir.4NG335700, Pavir.6NG219700, Pavir.4NG311300, Pavir.6KG264600, Pavir.J765500, Pavir.6KG000300, Pavir.9NG143800, Pavir.3KG015500, Pavir.4KG386500, Pavir.5NG079500, Pavir.9NG481500, Pavir.6KG259300, Pavir.8KG088300, Pavir.3KG227700, Pavir.9KG321900, Pavir.4KG276700, Pavir.2KG590200, Pavir.5NG481100, Pavir.3NG167400, Pavir.3KG040300, Pavir.J622400, Pavir.9NG835800, Pavir.3KG008400,
Pavir.6KG396600, Pavir.J545100, Pavir.6KG371000, Pavir.4KG135800, Pavir.9NG517100, Pavir.2KG039400, Pavir.7NG412900, Pavir.4NG186900, Pavir.J645900, Pavir.5KG212300, Pavir.7NG333600, Pavir.9KG612800, Pavir.5KG677400, Pavir.5KG427000, Pavir.4KG364800, Pavir.4KG095200, Pavir.6NG208100, Pavir.1NG505800, Pavir.5KG592100, Pavir.3NG054200, Pavir.6NG067400, Pavir.1NG112200, Pavir.7NG401700, Pavir.2NG477000, Pavir.9NG741100,
Pavir.5KG167700, Pavir.3NG054900, Pavir.1NG014300, Pavir.5NG366400, Pavir.2NG079300, Pavir.2KG263200, Pavir.6NG000900, Pavir.8KG066700, Pavir.5NG540500, Pavir.7NG140300, Pavir.9NG268200, Pavir.3KG555700, Pavir.9KG057700, Pavir.3KG176400, Pavir.1NG144700, Pavir.6NG368200, Pavir.3NG063200, Pavir.2KG425800, Pavir.1NG448600, Pavir.7NG016400, Pavir.6NG042300, Pavir.5KG228300, Pavir.3NG288100, Pavir.6NG095800, Pavir.3NG012800,
Pavir.9KG458900, Pavir.1KG489300, Pavir.3NG128700, Pavir.3KG464300, Pavir.9KG185200, Pavir.6NG237000, Pavir.3KG471700, Pavir.9KG429500, Pavir.J069600, Pavir.5KG059200, Pavir.1KG330700, Pavir.7NG149400, Pavir.5NG136600, Pavir.3KG100700, Pavir.5KG747700, Pavir.7KG168700, Pavir.7KG120600, Pavir.9NG551200, Pavir.7NG263900, Pavir.9NG366900, Pavir.5NG043300, Pavir.2KG299700, Pavir.8KG367600, Pavir.1KG261000, Pavir.7KG216800,
Pavir.4KG310500, Pavir.2KG415000, Pavir.4KG261500, Pavir.1NG015900, Pavir.5KG774900, Pavir.4KG254100, Pavir.9NG042400, Pavir.4NG116100, Pavir.9NG549200, Pavir.5KG737500, Pavir.3KG100200, Pavir.7NG370400, Pavir.6NG288500, Pavir.4NG124100, Pavir.6KG186000, Pavir.5KG036400, Pavir.7NG047500, Pavir.4KG260200, Pavir.2KG465500, Pavir.9KG369900, Pavir.8KG298300, Pavir.3KG211600, Pavir.9KG340000, Pavir.8NG203700, Pavir.4KG272800,
Pavir.1NG125700, Pavir.6KG321500, Pavir.9NG512200, Pavir.3NG224500, Pavir.9NG399300, Pavir.6NG236200, Pavir.9NG550900, Pavir.4NG216800, Pavir.5NG140400, Pavir.3NG187900, Pavir.8KG044900, Pavir.2KG117800, Pavir.4KG383000, Pavir.3KG318000, Pavir.5KG775100, Pavir.6KG410200, Pavir.2NG111300, Pavir.1KG468000, Pavir.2KG412200, Pavir.3KG034800, Pavir.6KG392700, Pavir.4KG235300, Pavir.3KG010700, Pavir.3NG283500, Pavir.2NG611600,
Pavir.4KG313600, Pavir.J664700, Pavir.9NG652800, Pavir.9NG222000, Pavir.1KG211400, Pavir.4NG095200, Pavir.1KG019600, Pavir.1KG376800, Pavir.4KG137400, Pavir.J289700, Pavir.8KG292500, Pavir.5NG611000, Pavir.6KG285800, Pavir.2KG433800, Pavir.3NG289500, Pavir.2KG440600, Pavir.5NG134300, Pavir.4NG171500, Pavir.2NG231400, Pavir.7NG253300, Pavir.2KG339000, Pavir.8KG046500, Pavir.5KG700900, Pavir.4NG063700, Pavir.3NG262000,
Pavir.9NG735100, Pavir.6NG120800, Pavir.8NG045700, Pavir.1KG104600, Pavir.1NG113600, Pavir.2NG504600, Pavir.1KG474700, Pavir.5KG142200, Pavir.3NG050200, Pavir.1KG446500, Pavir.J764100, Pavir.7KG211600, Pavir.5KG778700, Pavir.2NG520100, Pavir.7KG282300, Pavir.2KG133900, Pavir.1KG150100, Pavir.6KG300800, Pavir.5KG490700, Pavir.6KG198300, Pavir.9KG444100, Pavir.1KG475700, Pavir.5KG369700, Pavir.6KG307000, Pavir.5NG157900,
Pavir.6KG270600, Pavir.3KG133400, Pavir.1NG464200, Pavir.5KG514400, Pavir.5NG490400, Pavir.9NG562400, Pavir.6NG045400, Pavir.9NG121100, Pavir.9NG144400, Pavir.1NG474100, Pavir.8NG182200, Pavir.5NG168000, Pavir.6KG134000, Pavir.6KG007600, Pavir.5NG133100, Pavir.5KG589800, Pavir.9NG085800, Pavir.2NG453400, Pavir.8KG220000, Pavir.3KG374400, Pavir.1NG031000, Pavir.1KG436200, Pavir.7NG035100, Pavir.1KG468500, Pavir.7KG090000,
Pavir.9NG692300, Pavir.5NG057700, Pavir.5KG628500, Pavir.9KG359400, Pavir.9KG276700, Pavir.4KG403200, Pavir.3KG266300, Pavir.9NG445000, Pavir.7KG293000, Pavir.2NG270500, Pavir.9KG455000, Pavir.9NG509000, Pavir.9NG131400, Pavir.8NG107200, Pavir.6NG068500, Pavir.9NG544900, Pavir.5NG260400, Pavir.8KG356600, Pavir.4KG050300, Pavir.6KG325600, Pavir.1NG272100, Pavir.1KG500700, Pavir.9NG599500, Pavir.2NG078700, Pavir.1NG496200,
Pavir.8NG057400, Pavir.8NG253200, Pavir.9NG574200, Pavir.2NG363000, Pavir.1KG166100, Pavir.J024800, Pavir.5NG007100, Pavir.4NG019100, Pavir.7NG351400, Pavir.1NG563800, Pavir.2KG312900, Pavir.5NG316500, Pavir.8NG244200, Pavir.1KG485600, Pavir.1KG406300, Pavir.1NG195600, Pavir.5KG023600, Pavir.9NG173900, Pavir.1NG103800, Pavir.5KG781300, Pavir.8KG012400, Pavir.6KG024800, Pavir.J092800, Pavir.3KG221500, Pavir.4KG362100,
Pavir.8NG208600, Pavir.5KG634300, Pavir.3KG437000, Pavir.7KG128900, Pavir.3KG170500, Pavir.2NG318200, Pavir.3KG246300, Pavir.8KG122100, Pavir.5KG427900, Pavir.2NG570100, Pavir.9NG558300, Pavir.3NG196300, Pavir.5NG432400, Pavir.6KG103800, Pavir.5KG771600, Pavir.6KG416200, Pavir.1NG132200, Pavir.5KG583500, Pavir.7NG414300, Pavir.3KG564700, Pavir.J661200, Pavir.2NG378800, Pavir.J603800, Pavir.2KG547300, Pavir.5NG399000,
Pavir.J343100, Pavir.3KG455400, Pavir.7NG014300, Pavir.2NG270100, Pavir.1NG468200, Pavir.1KG339900, Pavir.5KG546600, Pavir.6NG213000, Pavir.7NG024200, Pavir.2NG599000, Pavir.5NG612100, Pavir.5KG281700, Pavir.4NG164200, Pavir.J147800, Pavir.2KG388500, Pavir.8NG199500, Pavir.2NG529600, Pavir.9NG015800, Pavir.2KG460100, Pavir.6NG147200, Pavir.4KG348200, Pavir.3NG047500, Pavir.4NG253800, Pavir.9KG420200, Pavir.9NG240000,
Pavir.2KG338400, Pavir.3KG488500, Pavir.7KG168800, Pavir.6KG075600, Pavir.4NG046200, Pavir.7NG236300, Pavir.7NG039000, Pavir.9NG409500, Pavir.8NG069300, Pavir.3KG495800, Pavir.6KG223500, Pavir.9KG338400, Pavir.3NG243500, Pavir.5NG487800, Pavir.9NG053500, Pavir.6KG105300, Pavir.8NG105400, Pavir.9KG557400, Pavir.J723800, Pavir.3NG215200, Pavir.3NG024900, Pavir.2NG410800, Pavir.6KG349000, Pavir.9NG456000, Pavir.6NG348800,
Pavir.9NG326100, Pavir.9NG139600, Pavir.9NG381500, Pavir.5NG617900, Pavir.4KG052900, Pavir.9KG313500, Pavir.7NG207900, Pavir.3KG106900, Pavir.9KG538700, Pavir.2KG266600, Pavir.9KG287300, Pavir.3KG332700, Pavir.2NG469700, Pavir.5NG283000, Pavir.J100600, Pavir.2KG195600, Pavir.8NG267200, Pavir.5KG696600, Pavir.5KG017300, Pavir.2NG470300, Pavir.6NG242400, Pavir.1NG452300, Pavir.7KG101400, Pavir.2NG545600, Pavir.8NG106100,
Pavir.1KG423800, Pavir.4KG179900, Pavir.6NG084400, Pavir.2NG274800, Pavir.1KG460500, Pavir.2KG528700, Pavir.J252400, Pavir.2NG107500, Pavir.2KG474500, Pavir.1KG299900, Pavir.4NG176500, Pavir.5KG530900, Pavir.1KG294300, Pavir.2KG289700, Pavir.5NG071500, Pavir.6KG175100, Pavir.9KG323900, Pavir.6KG211300, Pavir.6KG037200, Pavir.J156100, Pavir.4KG059000, Pavir.3KG208900, Pavir.5KG065100, Pavir.3KG039500, Pavir.6KG109400,
Pavir.J021700, Pavir.7KG019200, Pavir.5KG324800, Pavir.9NG600000, Pavir.9KG362800, Pavir.8KG247500, Pavir.5NG478700, Pavir.5KG357600, Pavir.9NG617700, Pavir.J637300, Pavir.9KG020400, Pavir.5NG158000, Pavir.8KG334700, Pavir.1KG043800, Pavir.3KG444500, Pavir.J591900, Pavir.5KG326600, Pavir.1NG076600, Pavir.2NG598700, Pavir.3KG466500, Pavir.1NG183400, Pavir.5KG149300, Pavir.9KG185400, Pavir.6KG024300, Pavir.2KG518300,
Pavir.9KG438000, Pavir.3KG193400, Pavir.2KG120200, Pavir.2KG078900, Pavir.5NG108100, Pavir.9NG182200, Pavir.9NG825300, Pavir.4KG092600, Pavir.5NG299400, Pavir.6KG055900, Pavir.5NG384900, Pavir.1NG250700, Pavir.4NG192300, Pavir.J366800, Pavir.1KG352000, Pavir.7NG178700, Pavir.1NG331700, Pavir.J135200, Pavir.2NG007200, Pavir.J280700, Pavir.7KG258800, Pavir.2NG454800, Pavir.1KG029500, Pavir.5KG140900, Pavir.2NG637100,
Pavir.7KG361100, Pavir.9KG215600, Pavir.3NG274900, Pavir.9KG477700, Pavir.4KG127800, Pavir.1KG535500, Pavir.3NG060400, Pavir.1NG379300, Pavir.4KG045700, Pavir.3KG004600, Pavir.9KG620200, Pavir.1NG268600, Pavir.9KG483900, Pavir.9NG108900, Pavir.4NG159200, Pavir.7NG231000, Pavir.J596800, Pavir.7NG445300, Pavir.9NG262900, Pavir.1KG193500, Pavir.7NG132600, Pavir.6KG336900, Pavir.2NG479200, Pavir.8KG182900, Pavir.2KG323300,
Pavir.9KG320200, Pavir.5NG364400, Pavir.6KG058600, Pavir.1KG121600, Pavir.J375800, Pavir.1NG515500, Pavir.4KG165400, Pavir.4NG237500, Pavir.9KG150000, Pavir.9NG772800, Pavir.3NG195300, Pavir.4KG205300, Pavir.6NG000600, Pavir.2KG196200, Pavir.7KG237300, Pavir.J650800, Pavir.9NG546200, Pavir.J115400, Pavir.5KG432200, Pavir.8NG342900, Pavir.6NG225600, Pavir.5NG247900, Pavir.9NG535100, Pavir.1KG309600, Pavir.1KG554900,
Pavir.2KG245200, Pavir.1KG079400, Pavir.3NG118000, Pavir.8KG232500, Pavir.9NG033200, Pavir.1NG484600, Pavir.4NG223100, Pavir.1NG011400, Pavir.9KG482900, Pavir.4NG012100, Pavir.5NG515600, Pavir.2NG128900, Pavir.4KG018200, Pavir.3NG311400, Pavir.5NG136000, Pavir.7KG048200, Pavir.7NG305300, Pavir.4KG335600, Pavir.3KG157400, Pavir.2KG329700, Pavir.7KG257800, Pavir.2NG575800, Pavir.9NG697300, Pavir.J355200, Pavir.5NG544900,
Pavir.6NG198700, Pavir.1KG316500, Pavir.1KG272300, Pavir.1NG198300, Pavir.7NG230300, Pavir.5NG361200, Pavir.3NG315200, Pavir.3NG075700, Pavir.5NG463400, Pavir.2NG427300, Pavir.8NG170100, Pavir.7KG333400, Pavir.8KG232400, Pavir.7KG031400, Pavir.5NG583700, Pavir.2KG555400, Pavir.3NG317400, Pavir.6NG175700, Pavir.8NG068300, Pavir.5KG191100, Pavir.2NG063200, Pavir.6NG054300, Pavir.7NG275600, Pavir.5NG144100, Pavir.6KG040400,
Pavir.2KG044600, Pavir.7KG075500, Pavir.1NG315800, Pavir.7KG385400, Pavir.9NG565600, Pavir.J088300, Pavir.7NG083600, Pavir.9NG096900, Pavir.6NG146200, Pavir.2NG034300, Pavir.2NG613600, Pavir.1NG448300, Pavir.1NG084500, Pavir.8KG400000, Pavir.3KG003600, Pavir.3KG188300, Pavir.7NG341600, Pavir.9KG052700, Pavir.2KG384800, Pavir.3NG186300, Pavir.7KG074500, Pavir.8KG078000, Pavir.6KG379300, Pavir.3KG511100, Pavir.3KG339400,
Pavir.7KG073700, Pavir.1NG253900, Pavir.9KG052200, Pavir.3NG124900, Pavir.2NG506500, Pavir.9KG205800, Pavir.2KG088000, Pavir.2NG506900, Pavir.7KG423100, Pavir.1KG537400, Pavir.2KG168400, Pavir.2NG001700, Pavir.5KG526900, Pavir.6NG221700, Pavir.9NG162900, Pavir.4KG137100, Pavir.1KG273800, Pavir.2KG078700, Pavir.1KG551600, Pavir.3KG231800, Pavir.6KG045900, Pavir.2KG161000, Pavir.5KG285100, Pavir.3KG310400, Pavir.1NG027500,
Pavir.1NG223700, Pavir.9NG520400, Pavir.6KG335900, Pavir.4KG315000, Pavir.3KG527500, Pavir.7KG245900, Pavir.2NG478200, Pavir.5NG486800, Pavir.7KG304100, Pavir.9KG460400, Pavir.2KG565200, Pavir.2NG510200, Pavir.1NG258100, Pavir.4KG072400, Pavir.9NG604800, Pavir.5KG418000, Pavir.8KG017600, Pavir.4KG212800, Pavir.8NG175300, Pavir.5KG530500, Pavir.2KG433100, Pavir.1KG078600, Pavir.1KG501600, Pavir.1NG096900, Pavir.5KG679300,
Pavir.7NG010500, Pavir.3NG146200, Pavir.7KG145100, Pavir.2NG469900, Pavir.1NG147800, Pavir.9NG213800, Pavir.5KG735300, Pavir.8KG329400, Pavir.8NG258500, Pavir.5KG662700, Pavir.2KG502400, Pavir.3KG356200, Pavir.3NG249600, Pavir.2KG081200, Pavir.J716300, Pavir.7KG367100, Pavir.2KG107000, Pavir.8KG136900, Pavir.5KG381100, Pavir.9KG417900, Pavir.2NG251300, Pavir.8NG266700, Pavir.9NG125700, Pavir.7KG094600, Pavir.5KG027800,
Pavir.6KG314000, Pavir.4KG038800, Pavir.2NG574500, Pavir.5KG417500, Pavir.5KG466000, Pavir.J049600, Pavir.4KG249000, Pavir.J322600, Pavir.6KG186500, Pavir.9KG114600, Pavir.J673000, Pavir.1NG484000, Pavir.8NG346800, Pavir.J112800, Pavir.1NG254200, Pavir.8NG115100, Pavir.9NG798500, Pavir.8NG240300, Pavir.7KG081300, Pavir.5NG193100, Pavir.4NG246100, Pavir.3KG042700, Pavir.8KG175400, Pavir.3NG140700, Pavir.3KG483500,
Pavir.6KG342900, Pavir.9KG291300, Pavir.9NG595700, Pavir.J537300, Pavir.1KG150500, Pavir.4NG334900, Pavir.8KG095000, Pavir.3NG018200, Pavir.2KG573400, Pavir.3NG031500, Pavir.5KG577100, Pavir.3NG054500, Pavir.9NG523800, Pavir.7NG288300, Pavir.6KG304000, Pavir.2KG496900, Pavir.5NG051100, Pavir.7NG071600, Pavir.2NG313800, Pavir.2NG172100, Pavir.J570500, Pavir.1KG123900, Pavir.7KG147200, Pavir.1NG346700, Pavir.7KG309500

Regulon: Pavir.2NG054200 targets
